Organism: Cairina moschata. Proteins placed by automatic annotation (unreviewed entries).

Sub-pathway: glutaryl-CoA from L-lysine
Step 1 of 6: saccharopine dehydrogenase (NADP(+), L-lysine-forming) (EC 1.5.1.8); saccharopine dehydrogenase (NAD(+), L-glutamate-forming) (EC 1.5.1.9). Genes: ENSCMMG00000005784.1 (A0A8C3BTG3)
  L-saccharopine + NADP(+) + H2O = L-lysine + 2-oxoglutarate + NADPH + H(+) [RHEA:19373]
  L-saccharopine + NAD(+) + H2O = (S)-2-amino-6-oxohexanoate + L-glutamate + NADH + H(+) [RHEA:24520]
Step 1 of 6: saccharopine dehydrogenase (NAD(+), L-glutamate-forming) (EC 1.5.1.9); saccharopine dehydrogenase (NADP(+), L-lysine-forming) (EC 1.5.1.8). Genes: ENSCMMG00000005784.1 (A0A8C3BP10)
  L-saccharopine + NAD(+) + H2O = (S)-2-amino-6-oxohexanoate + L-glutamate + NADH + H(+) [RHEA:24520]
  L-saccharopine + NADP(+) + H2O = L-lysine + 2-oxoglutarate + NADPH + H(+) [RHEA:19373]

Not placed at a step:
Other members. Genes: ENSCMMG00000005784.1 (A0A8C3BQE4), ENSCMMG00000006610.1 (A0A8C3BWH0)

Pathway: L-lysine degradation via saccharopine pathway (amino-acid degradation) in Cairina moschata.
